Galactose metabolism in unclassified Lachnospiraceae (metagenomic species pangenome msp_0563)
Subsystem of Gut microbiome atlas model msp_0563, a genome-scale metabolic model of unclassified Lachnospiraceae (metagenomic species pangenome msp_0563). It holds 25 reactions.
The model file names no subsystems; reactions are grouped by the subsystem or pathway that their identifiers have in BiGG, VMH, KEGG or MetaCyc, so a group may be only a fragment of its pathway.

1. UDPglucose 4-epimerase (rxn00214), EC 5.1.3.2
   UDP-glucose ⇌ UDP-galactose  (cytosol)

2. UDP-D-galactopyranose furanomutase (rxn00358), EC 5.4.99.9
   UDP-galactose ⇌ UDP-D-galacto-1,4-furanose  (cytosol)

3. UDPglucose:alpha-D-galactose-1-phosphate uridylyltransferase (rxn00701), EC 2.7.7.12
   UDP-glucose + D-Galactose 1-phosphate ⇌ UDP-galactose + Glucose-1-phosphate  (cytosol)

4. 2-Dehydro-3-deoxy-D-galactonate-6-phosphate (rxn00783), EC 4.1.2.21
   2-Dehydro-3-deoxy-D-galactonate 6-phosphate ⇌ Pyruvate + Glyceraldehyde3-phosphate  (cytosol)

5. D-Tagatose 1,6-bisphosphate triosephosphate lyase (rxn00787), EC 4.1.2.40
   D-Tagatose 1,6-biphosphate ⇌ Glycerone-phosphate + Glyceraldehyde3-phosphate  (cytosol)

6. Galactosylglycerol galactohydrolase (rxn00819), EC 3.2.1.22
   H2O + Galactosylglycerol → Glycerol + Galactose  (cytosol)

7. ATP:D-galactose 1-phosphotransferase (rxn00808), EC 2.7.1.6
   ATP + Galactose → ADP + D-Galactose 1-phosphate  (cytosol)

8. D-Galactose:NAD+ 1-oxidoreductase (rxn11551), EC 1.1.1.21
   NADH + H+ + Galactose ⇌ NAD + Dulcose  (cytosol)

9. D-Galactose:NADP+ 1-oxidoreductase (rxn11552), EC 1.1.1.21
   NADPH + H+ + Galactose ⇌ NADP + Dulcose  (cytosol)

10. 1-alpha-D-Galactosyl-myo-inositol galactohydrolase (rxn00890), EC 3.2.1.22
   H2O + Galactinol → Galactose + L-Inositol  (cytosol)

11. 1-alpha-D-Galactosyl-myo-inositol:sucrose (rxn01738), EC 2.4.1.82
   Sucrose + Galactinol ⇌ L-Inositol + Melitose  (cytosol)

12. Raffinose galactohydrolase (rxn00818), EC 3.2.1.22
   H2O + Melitose → Sucrose + Galactose  (cytosol)

13. alpha-D-Glucoside glucohydrolase (rxn00575), EC 3.2.1.20, 3.2.1.26, 3.2.1.48
   H2O + Sucrose → D-Glucose + D-Fructose  (cytosol)

14. Raffinose fructohydrolase (rxn01737), EC 3.2.1.26
   H2O + Melitose → D-Fructose + Melibiose  (cytosol)

15. alpha-D-Glucoside glucohydrolase (rxn00817), EC 3.2.1.20, 3.2.1.22
   H2O + Melibiose → D-Glucose + Galactose  (cytosol)

16. Epimelibiose galactohydrolase (rxn00977), EC 3.2.1.22
   H2O + Epimelibiose → Galactose + D-Mannose  (cytosol)

17. Melibiitol galactohydrolase (rxn02093), EC 3.2.1.22
   H2O + Melibiitol → Galactose + Sorbitol  (cytosol)

18. ATP:D-tagatose-6-phosphate 1-phosphotransferase (rxn02314), EC 2.7.1.11, 2.7.1.144, 2.7.1.145, 2.7.1.56
   ATP + D-Tagatose 6-phosphate → ADP + D-Tagatose 1,6-biphosphate  (cytosol)

19. ITP:D-Tagatose 6-phosphate 1-phosphotransferase (rxn02317), EC 2.7.1.11
   ITP + D-Tagatose 6-phosphate ⇌ IDP + D-Tagatose 1,6-biphosphate  (cytosol)

20. CTP:D-Tagatose 6-phosphate 1-phosphotransferase (rxn02315), EC 2.7.1.11
   CTP + D-Tagatose 6-phosphate → CDP + D-Tagatose 1,6-biphosphate  (cytosol)

21. UTP:D-Tagatose 6-phosphate 1-phosphotransferase (rxn02316), EC 2.7.1.11
   UTP + D-Tagatose 6-phosphate → UDP + D-Tagatose 1,6-biphosphate  (cytosol)

22. a-galactosidase (stachyose) (rxn02596), EC 3.2.1.22
   H2O + Stachyose → Galactose + Melitose  (cytosol)

23. Stachyose fructohydrolase (rxn02597), EC 3.2.1.26
   H2O + Stachyose → D-Fructose + Manninotriose  (cytosol)

24. rxn03838, EC 3.2.1.22
   H2O + Manninotriose → Galactose + Melibiose  (cytosol)

25. Protein-N(pai)-phosphohistidine:D-Galactosamine (rxn11879), EC 2.7.1.69
   H+ + D-Chondrosamine + Protein N-pros-phosphohistidine → D-Galactosamine 6-phosphate + Protein histidine  (cytosol)